A KEGG organism pathway
Organism: Aliivibrio wodanis (Prokaryotes > Bacteria > other Gammaproteobacteria > Aliivibrio)
Derived from the reference map by orthology, which does not show that the pathway is active here.

Genes:
ligA (AWOD_I_2010): DNA ligase [K01972; EC 6.5.1.2]
polA (AWOD_I_0075): DNA polymerase I [K02335; EC 2.7.7.7]
uvrD (AWOD_I_0070): DNA helicase II UvrD [K03657; EC 5.6.2.4]
uvrA (AWOD_I_2332): excinuclease ABC subunit A [K03701]
uvrB (AWOD_I_0919): excinuclease ABC subunit B [K03702]
uvrC (AWOD_I_1748): excinuclease ABC subunit C [K03703]
mfd (AWOD_II_0528): transcription-repair coupling factor [K03723; EC 5.6.2.4]

This pathway is Nucleotide excision repair - Aliivibrio wodanis.
KEGG pathway awd03420
Class: Genetic Information Processing > Replication and repair

Nucleotide excision repair (NER) is a mechanism to recognize and repair bulky DNA damage caused by compounds, environmental carcinogens, and exposure to UV-light. In humans hereditary defects in the NER pathway are linked to at least three diseases: xeroderma pigmentosum (XP), Cockayne syndrome (CS), and trichothiodystrophy (TTD). The repair of damaged DNA involves at least 30 polypeptides within two different sub-pathways of NER known as transcription-coupled repair (TCR-NER) and global genome repair (GGR-NER). TCR refers to the expedited repair of lesions located in the actively transcribed strand of genes by RNA polymerase II (RNAP II). In GGR-NER the first step of damage recognition involves XPC-hHR23B complex together with XPE complex (in prokaryotes, uvrAB complex). The following steps of GGR-NER and TCR-NER are similar.
